AMP biosynthesis via salvage pathway in Salmonella enterica subsp. enterica serovar Typhimurium str. SL1344

Class: Purine metabolism. Proteins placed by automatic annotation (unreviewed entries).

Sub-pathway: AMP from ADP
Step 1 of 1: adenylate kinase (EC 2.7.4.3). Genes: adk (SL1344_0481, A0A0H3NA48)
  AMP + ATP = 2 ADP [RHEA:12973]

Sub-pathway: AMP from adenine
Step 1 of 1: adenine phosphoribosyltransferase (EC 2.4.2.7). Genes: apt (SL1344_0476, A0A0H3NA44)
  AMP + diphosphate = 5-phospho-alpha-D-ribose 1-diphosphate + adenine [RHEA:16609]
